Pyridoxal 5'-phosphate biosynthesis in Priestia megaterium NBRC 15308 = ATCC 14581

Class: Cofactor biosynthesis. Proteins placed by automatic annotation (unreviewed entries).

Member: pyridoxal 5'-phosphate synthase (glutamine hydrolyzing) (EC 4.3.3.6). Genes: pdxS (BG04_5940, A0A0B6A993), pdxS (BG04_4739, A0A0B6AVP6), pdxS (BG04_2291, A0A0B6AXH3)
  aldehydo-D-ribose 5-phosphate + D-glyceraldehyde 3-phosphate + L-glutamine = pyridoxal 5'-phosphate + L-glutamate + phosphate + 3 H2O + H(+) [RHEA:31507]
Member: pyridoxal 5'-phosphate synthase (glutamine hydrolyzing) (EC 4.3.3.6); glutaminase (EC 3.5.1.2). Genes: pdxT (BG04_2292, A0A0B6APK0)
  aldehydo-D-ribose 5-phosphate + D-glyceraldehyde 3-phosphate + L-glutamine = pyridoxal 5'-phosphate + L-glutamate + phosphate + 3 H2O + H(+) [RHEA:31507]
  L-glutamine + H2O = L-glutamate + NH4(+) [RHEA:15889]
